MapMan bin: Vesicle trafficking > post-Golgi trafficking > clathrin coated vesicle (CCV) machinery > AP-4 vacuole cargo adaptor complex > medium subunit mu (AP4M)
Species: Oryza alta
Database: MapMan bin assignment (PLAZA 5.0)
Identifier: 22.3.1.5.3
Parent bin: Vesicle trafficking > post-Golgi trafficking > clathrin coated vesicle (CCV) machinery > AP-4 vacuole cargo adaptor complex

Genes assigned to this bin (1):
- GWHGAZTO092589
